Organism: Ifrita kowaldi. Proteins placed by automatic annotation (unreviewed entries).

Member: diphthine--ammonia ligase (EC 6.3.1.14). Genes: Dph6 (IFRKOW_R13162, A0A7K6PCX0)
  diphthine-[translation elongation factor 2] + NH4(+) + ATP = diphthamide-[translation elongation factor 2] + AMP + diphosphate + H(+) [RHEA:19753]
Member: 2-(3-amino-3-carboxypropyl)histidine synthase (EC 2.5.1.108). Genes: Dph1 (IFRKOW_R01357, A0A7K6PIK5)
  L-histidyl-[translation elongation factor 2] + S-adenosyl-L-methionine = 2-[(3S)-amino-3-carboxypropyl]-L-histidyl-[translation elongation factor 2] + S-methyl-5'-thioadenosine + H(+) [RHEA:36783]
Member: diphthine methyl ester synthase (EC 2.1.1.314). Genes: Dph5_1 (IFRKOW_R08135, A0A7K6Q0Q2)
  2-[(3S)-amino-3-carboxypropyl]-L-histidyl-[translation elongation factor 2] + 4 S-adenosyl-L-methionine = diphthine methyl ester-[translation elongation factor 2] + 4 S-adenosyl-L-homocysteine + 3 H(+) [RHEA:42652]
Other members. Genes: Dph2 (IFRKOW_R04864, A0A7K6P7Y8)

Pathway: peptidyl-diphthamide biosynthesis (protein modification) in Ifrita kowaldi.
